Organism: Mus musculus
Source: Rat Genome Database disease ontology annotations
Evidence codes: ISO sequence orthology

Genes annotated directly (1):
- Pmpca (peptidase (mitochondrial processing) alpha): ISO from CTD; ISO from OMIM; ISO from ClinVar PMID:25741868

Disease: autosomal recessive spinocerebellar ataxia 2
An autosomal recessive cerebellar ataxia that is characterized by juvenile onset of progressive cerebellar ataxia, axonal sensorimotor peripheral neuropathy, and increased serum alpha-fetoprotein, and has material basis in homozygous or compound heterozygous mutation in the senataxin gene on chromosome 9q34.
Identifier: DOID:0080061
Synonyms: Cerebellar Hypoplasia, Nonprogressive Norman Type; Cerebelloparenchymal Disorder III; congenital cerebellar granular cell hypoplasia and mental retardation; CPD3; CPD III; PMPCA-RELATED CONDITION
Parent terms: is a autosomal recessive cerebellar ataxia; is a primary cerebellar degeneration
